Clusters of the STRING functional association network
Organism: Mycoplasma arginini

Uncharacterized: BAQ54593.1 (Hypothetical protein); BAQ54594.1 (Hypothetical protein); BAQ54595.1 (Hypothetical protein); BAQ54596.1 (Hypothetical protein); BAQ54597.1 (Hypothetical protein)
Mixed, incl. Small ribosomal subunit, and K Homology domain: rpsO (30S ribosomal protein S15); rpsI (COG0103 Ribosomal protein S9 [Translation, ribosomal structure and bio); rpsE (30S ribosomal protein S5); rpsJ (30S ribosomal protein S10); rpsF (30S ribosomal protein S6); era (GTP-binding protein Era-like protein); rpsB (COG0052 Ribosomal protein S2 [Translation, ribosomal structure and bio)
RNA polymerase, and Helicase/UvrB, N-terminal: rpoA (DNA-directed RNA polymerase alpha chain); rpoC (DNA-directed RNA polymerase beta' subunit); rpoB (DNA-dependent RNA polymerase beta subunit); res (Type III restriction modification system endonuclease subunit Res); hit (HIT-like protein)
Bacterial secretion system: secDF (Protein-export membrane protein); ffh (Signal recognition particle protein); secY (Preprotein translocase secY subunit); ftsY (Cell division protein FtsY-like protein); yidC (COG0706 Preprotein translocase subunit YidC [Intracellular trafficking); secA (Preprotein translocase SecA subunit)
GTP binding domain, and SpoU rRNA Methylase family: rbgA (Putative GTP binding protein); rluA (Ribosomal large subunit pseudouridine synthase D); obgE (GTP-binding protein Obg); engB (GTP-binding protein EngB); spoU-2 (tRNA/rRNA methyltransferase)
ATP biosynthetic process: atpD (COG0055 F0F1-type ATP synthase, beta subunit [Energy production and co); atpA (COG0056 F0F1-type ATP synthase, alpha subunit [Energy production and c); atpB (COG0356 F0F1-type ATP synthase, subunit a [Energy production and conve); atpE (ATP synthase C subunit); atpF (ATP synthase B subunit); atpH (ATP synthase delta subunit); atpA-2 (ATP synthase alpha subunit); atpG (ATP synthase gamma subunit); atpD-3 (ATP synthase beta subunit); atpC (ATP synthase epsilon subunit); atpG-2 (Hypothetical protein)
ATP synthesis: atpF (ATP synthase B subunit); atpH (ATP synthase delta subunit); atpA-2 (ATP synthase alpha subunit); atpG (ATP synthase gamma subunit); atpD-3 (ATP synthase beta subunit); atpC (ATP synthase epsilon subunit)
ATP biosynthetic process: atpD (COG0055 F0F1-type ATP synthase, beta subunit [Energy production and co); atpA (COG0056 F0F1-type ATP synthase, alpha subunit [Energy production and c); atpB (COG0356 F0F1-type ATP synthase, subunit a [Energy production and conve); atpE (ATP synthase C subunit); atpG-2 (Hypothetical protein)
aminoacyl-tRNA ligase activity, and Damaged DNA binding: topA (DNA topoisomerase); hisS (COG0124 Histidyl-tRNA synthetase [Translation, ribosomal structure and); leuS (COG0495 Leucyl-tRNA synthetase [Translation, ribosomal structure and b); ileS (isoleucyl-tRNA synthetase); metG (COG0143 Methionyl-tRNA synthetase [Translation, ribosomal structure an); exo (COG0258 5'-3' exonuclease (including N-terminal domain of PolI) [DNA r); valS (Fusion of oligopeptide transport protein OppF and Valyl-tRNA synthetas); mgs1 (ATPase AAA family); pheS (COG0016 Phenylalanyl-tRNA synthetase alpha subunit [Translation, ribos); pheT (COG0072 Phenylalanyl-tRNA synthetase beta subunit [Translation, riboso); recA (Recombinase A); dinP (COG0389 Nucleotidyltransferase/DNA polymerase involved in DNA repair [); asnS (asparaginyl-tRNA-synthetase); proS (prolyl-tRNA synthetase); serS (seryl-tRNA synthetase); BAQ54522.1 (COG3557 Uncharacterized domain/protein associated with RNAses G and E ); trmB (tRNA (guanine-N(7)-)-methyltransferase); lysU (COG1190 Lysyl-tRNA synthetase (class II) [Translation, ribosomal struc); cysS (COG0215 Cysteinyl-tRNA synthetase [Translation, ribosomal structure an); argS (COG0018 Arginyl-tRNA synthetase [Translation, ribosomal structure and ); thrS (COG0441 Threonyl-tRNA synthetase [Translation, ribosomal structure and); trpS (tryptophanyl-tRNA synthetase); ychF (GTP-binding protein)
Aminoacyl-tRNA synthetase, and Damaged DNA binding: topA (DNA topoisomerase); hisS (COG0124 Histidyl-tRNA synthetase [Translation, ribosomal structure and); leuS (COG0495 Leucyl-tRNA synthetase [Translation, ribosomal structure and b); ileS (isoleucyl-tRNA synthetase); metG (COG0143 Methionyl-tRNA synthetase [Translation, ribosomal structure an); exo (COG0258 5'-3' exonuclease (including N-terminal domain of PolI) [DNA r); valS (Fusion of oligopeptide transport protein OppF and Valyl-tRNA synthetas); mgs1 (ATPase AAA family); pheS (COG0016 Phenylalanyl-tRNA synthetase alpha subunit [Translation, ribos); pheT (COG0072 Phenylalanyl-tRNA synthetase beta subunit [Translation, riboso); recA (Recombinase A); dinP (COG0389 Nucleotidyltransferase/DNA polymerase involved in DNA repair [); asnS (asparaginyl-tRNA-synthetase); proS (prolyl-tRNA synthetase); lysU (COG1190 Lysyl-tRNA synthetase (class II) [Translation, ribosomal struc); argS (COG0018 Arginyl-tRNA synthetase [Translation, ribosomal structure and ); thrS (COG0441 Threonyl-tRNA synthetase [Translation, ribosomal structure and); trpS (tryptophanyl-tRNA synthetase)
Aminoacyl-tRNA synthetase: hisS (COG0124 Histidyl-tRNA synthetase [Translation, ribosomal structure and); leuS (COG0495 Leucyl-tRNA synthetase [Translation, ribosomal structure and b); ileS (isoleucyl-tRNA synthetase); metG (COG0143 Methionyl-tRNA synthetase [Translation, ribosomal structure an); valS (Fusion of oligopeptide transport protein OppF and Valyl-tRNA synthetas); proS (prolyl-tRNA synthetase); lysU (COG1190 Lysyl-tRNA synthetase (class II) [Translation, ribosomal struc); argS (COG0018 Arginyl-tRNA synthetase [Translation, ribosomal structure and ); thrS (COG0441 Threonyl-tRNA synthetase [Translation, ribosomal structure and); trpS (tryptophanyl-tRNA synthetase)
Aminoacyl-tRNA synthetase, class Ia, anticodon-binding: leuS (COG0495 Leucyl-tRNA synthetase [Translation, ribosomal structure and b); ileS (isoleucyl-tRNA synthetase); metG (COG0143 Methionyl-tRNA synthetase [Translation, ribosomal structure an); proS (prolyl-tRNA synthetase); argS (COG0018 Arginyl-tRNA synthetase [Translation, ribosomal structure and )
Damaged DNA binding, and tRNA synthetases class II (D, K and N): topA (DNA topoisomerase); exo (COG0258 5'-3' exonuclease (including N-terminal domain of PolI) [DNA r); recA (Recombinase A); dinP (COG0389 Nucleotidyltransferase/DNA polymerase involved in DNA repair [); asnS (asparaginyl-tRNA-synthetase)
Stress response, and ATPase, AAA-type, core: dnaK (Chaperone protein DnaK); hrcA (Heat-inducible transcription repressor hrcA); grpE (grpE protein); lon (COG0466 ATP-dependent Lon protease, bacterial type [Posttranslational ); clpB (Chaperone ClpB)
Mixed, incl. tRNA processing, and Protein catabolic process: truB (tRNA pseudouridine synthase B); cof (Hypothetical protein); ribF (Riboflavin biosynthesis protein); recD (COG0507 ATP-dependent exoDNAse (exonuclease V), alpha subunit - helica); pth (peptidyl-tRNA hydrolase); mesJ (tRNA(Ile)-lysidine synthase); ftsH (ATP-dependent zinc metallopeptidase FtsH); BAQ54521.1 (Predicted lipoprotein)
tRNA processing, and rRNA methyltransferase activity: BAQ54377.1 (Hypothetical protein); MCYN0591 (Hypothetical protein); gidA (Glucose inhibited division protein A); rbfA (Ribosome-binding factor A); trmE (tRNA modification GTPase); rnpA (Ribonuclease P protein component); gidB (Ribosomal RNA small subunit methyltransferase G)
Homologous recombination, and Endodeoxyribonuclease activity: recU (Recombination protein U); ruvA (Holliday junction DNA helicase ruvA); ruvB (COG2255 Holliday junction resolvasome, helicase subunit [DNA replicati); holA (COG1466 DNA polymerase III, delta subunit [DNA replication, recombinat); BAQ54250.1 (Predicted transmembrane protein); BAQ54251.1 (Hypothetical protein); nfo (Endonuclease IV); rpoD (RNA polymerase sigma-A factor rpoD); dnaG (DNA primase); glyS (COG0423 Glycyl-tRNA synthetase (class II) [Translation, ribosomal stru); dnaB (Replicative DNA helicase); dnaE (COG0587 DNA polymerase III, alpha subunit [DNA replication, recombinat); ssb (COG0629 Single-stranded DNA-binding protein [DNA replication, recombin); uvrB (Excinuclease ABC subunit B); polC-2 (DNA polymerase III polC-type); uvrD (COG0210 Superfamily I DNA and RNA helicases [DNA replication, recombin); dnaA (Chromosomal replication initiator protein); dnaN (COG0592 DNA polymerase sliding clamp subunit (PCNA homolog) [DNA repli); recO (Hypothetical protein); BAQ54601.1 (Hypothetical protein); dnaX (DNA polymerase III gamma and tau subunit); recR (Recombination protein R); holB (PRK07132 DNA polymerase III subunit delta', Validated); uvrA (Excinuclease ABC subunit A); uvrC (Excinuclease ABC subunit C)
Homologous recombination, and Nucleotide excision repair: recU (Recombination protein U); ruvA (Holliday junction DNA helicase ruvA); ruvB (COG2255 Holliday junction resolvasome, helicase subunit [DNA replicati); holA (COG1466 DNA polymerase III, delta subunit [DNA replication, recombinat); dnaB (Replicative DNA helicase); dnaE (COG0587 DNA polymerase III, alpha subunit [DNA replication, recombinat); ssb (COG0629 Single-stranded DNA-binding protein [DNA replication, recombin); uvrB (Excinuclease ABC subunit B); polC-2 (DNA polymerase III polC-type); uvrD (COG0210 Superfamily I DNA and RNA helicases [DNA replication, recombin); dnaA (Chromosomal replication initiator protein); dnaN (COG0592 DNA polymerase sliding clamp subunit (PCNA homolog) [DNA repli); recO (Hypothetical protein); BAQ54601.1 (Hypothetical protein); dnaX (DNA polymerase III gamma and tau subunit); recR (Recombination protein R); holB (PRK07132 DNA polymerase III subunit delta', Validated); uvrA (Excinuclease ABC subunit A); uvrC (Excinuclease ABC subunit C)
DNA replication: holA (COG1466 DNA polymerase III, delta subunit [DNA replication, recombinat); dnaB (Replicative DNA helicase); dnaE (COG0587 DNA polymerase III, alpha subunit [DNA replication, recombinat); ssb (COG0629 Single-stranded DNA-binding protein [DNA replication, recombin); polC-2 (DNA polymerase III polC-type); dnaA (Chromosomal replication initiator protein); dnaN (COG0592 DNA polymerase sliding clamp subunit (PCNA homolog) [DNA repli); BAQ54601.1 (Hypothetical protein); dnaX (DNA polymerase III gamma and tau subunit); holB (PRK07132 DNA polymerase III subunit delta', Validated)
DNA polymerase complex: holA (COG1466 DNA polymerase III, delta subunit [DNA replication, recombinat); dnaE (COG0587 DNA polymerase III, alpha subunit [DNA replication, recombinat); dnaN (COG0592 DNA polymerase sliding clamp subunit (PCNA homolog) [DNA repli); dnaX (DNA polymerase III gamma and tau subunit); holB (PRK07132 DNA polymerase III subunit delta', Validated)
SOS response, and Restriction endonuclease type II-like: recU (Recombination protein U); ruvA (Holliday junction DNA helicase ruvA); ruvB (COG2255 Holliday junction resolvasome, helicase subunit [DNA replicati); uvrB (Excinuclease ABC subunit B); uvrD (COG0210 Superfamily I DNA and RNA helicases [DNA replication, recombin); uvrA (Excinuclease ABC subunit A); uvrC (Excinuclease ABC subunit C)
Mixed, incl. Nucleus, and Primosome: BAQ54251.1 (Hypothetical protein); nfo (Endonuclease IV); rpoD (RNA polymerase sigma-A factor rpoD); dnaG (DNA primase); glyS (COG0423 Glycyl-tRNA synthetase (class II) [Translation, ribosomal stru)
Mixed, incl. Microbial metabolism in diverse environments, and Purine metabolism: tktA (COG0021 Transketolase [Carbohydrate transport and metabolism]); folD (Methylenetetrahydrofolate dehydrogenase); dgk (COG1428 Deoxynucleoside kinases [Nucleotide transport and metabolism]); hpt (Heypoxanthine-guanine phosphoribosyl transferase); tpiA (COG0149 Triosephosphate isomerase [Carbohydrate transport and metaboli); xfp (COG3957 Phosphoketolase [Carbohydrate transport and metabolism]); ackA (Acetate kinase); deoD (COG0813 Purine-nucleoside phosphorylase [Nucleotide transport and meta); deoA (COG0213 Thymidine phosphorylase [Nucleotide transport and metabolism]); deoC (Deoxyribose-phosphate aldolase); upp (Uracil phosphoribosyl transferase); cof-2 (Hypothetical protein); rnhC (Ribonuclease HII); apt (Adenine phosphoribosyl transferase); ycfN (Phosphotransferase system PTS lichenan-specific IIa component); glyA (Serine hydroxymethyltransferase); gapA (COG0057 Glyceraldehyde-3-phosphate dehydrogenase/erythrose-4-phosphate); deoB (Phosphopentomutase); pykF (COG0469 Pyruvate kinase [Carbohydrate transport and metabolism]); pepB (Aminopeptidase); pepB-2 (Aminopeptidase); ung (uracil-DNA glycosylase); fmt (methionyl-tRNA formyltransferase); BAQ54531.1 (Predicted transmembrane protein); rsmD (Hypothetical protein); gmk (Guanylate kinase); ptc1 (COG0631 Serine/threonine protein phosphatase [Signal transduction mech); sps1 (COG0515 Serine/threonine protein kinase [General function prediction o); engC (Ribosome small subunit-dependent GTPase Eng C); rpe (COG0036 Pentose-5-phosphate-3-epimerase [Carbohydrate transport and me); rpiB (COG0698 Ribose 5-phosphate isomerase RpiB [Carbohydrate transport and ); gpmI (2,3-bisphosphoglycerate-independent phosphoglycerate mutase); vacB-2 (S1 RNA binding domain protein); pgi (COG0166 Glucose-6-phosphate isomerase [Carbohydrate transport and meta); mdh (COG0039 Malate/lactate dehydrogenases [Energy production and conversio); mgtA-2 (Magnesium-translocating P-type ATPase); prsA (Ribose-phosphate pyrophosphokinase); fba (COG0191 Fructose/tagatose bisphosphate aldolase [Carbohydrate transpor); pgk (COG0126 3-phosphoglycerate kinase [Carbohydrate transport and metaboli); eno (Enolase)
Carbon metabolism, and Pentosyltransferase activity: tktA (COG0021 Transketolase [Carbohydrate transport and metabolism]); tpiA (COG0149 Triosephosphate isomerase [Carbohydrate transport and metaboli); xfp (COG3957 Phosphoketolase [Carbohydrate transport and metabolism]); ackA (Acetate kinase); deoD (COG0813 Purine-nucleoside phosphorylase [Nucleotide transport and meta); deoA (COG0213 Thymidine phosphorylase [Nucleotide transport and metabolism]); deoC (Deoxyribose-phosphate aldolase); upp (Uracil phosphoribosyl transferase); cof-2 (Hypothetical protein); rnhC (Ribonuclease HII); gapA (COG0057 Glyceraldehyde-3-phosphate dehydrogenase/erythrose-4-phosphate); deoB (Phosphopentomutase); pykF (COG0469 Pyruvate kinase [Carbohydrate transport and metabolism]); rpe (COG0036 Pentose-5-phosphate-3-epimerase [Carbohydrate transport and me); rpiB (COG0698 Ribose 5-phosphate isomerase RpiB [Carbohydrate transport and ); gpmI (2,3-bisphosphoglycerate-independent phosphoglycerate mutase); vacB-2 (S1 RNA binding domain protein); pgi (COG0166 Glucose-6-phosphate isomerase [Carbohydrate transport and meta); mdh (COG0039 Malate/lactate dehydrogenases [Energy production and conversio); mgtA-2 (Magnesium-translocating P-type ATPase); prsA (Ribose-phosphate pyrophosphokinase); fba (COG0191 Fructose/tagatose bisphosphate aldolase [Carbohydrate transpor); pgk (COG0126 3-phosphoglycerate kinase [Carbohydrate transport and metaboli); eno (Enolase)
Carbon metabolism: tktA (COG0021 Transketolase [Carbohydrate transport and metabolism]); tpiA (COG0149 Triosephosphate isomerase [Carbohydrate transport and metaboli); xfp (COG3957 Phosphoketolase [Carbohydrate transport and metabolism]); ackA (Acetate kinase); gapA (COG0057 Glyceraldehyde-3-phosphate dehydrogenase/erythrose-4-phosphate); pykF (COG0469 Pyruvate kinase [Carbohydrate transport and metabolism]); rpe (COG0036 Pentose-5-phosphate-3-epimerase [Carbohydrate transport and me); rpiB (COG0698 Ribose 5-phosphate isomerase RpiB [Carbohydrate transport and ); gpmI (2,3-bisphosphoglycerate-independent phosphoglycerate mutase); pgi (COG0166 Glucose-6-phosphate isomerase [Carbohydrate transport and meta); prsA (Ribose-phosphate pyrophosphokinase); fba (COG0191 Fructose/tagatose bisphosphate aldolase [Carbohydrate transpor); pgk (COG0126 3-phosphoglycerate kinase [Carbohydrate transport and metaboli); eno (Enolase)
Glycolysis / Gluconeogenesis: tpiA (COG0149 Triosephosphate isomerase [Carbohydrate transport and metaboli); gapA (COG0057 Glyceraldehyde-3-phosphate dehydrogenase/erythrose-4-phosphate); pykF (COG0469 Pyruvate kinase [Carbohydrate transport and metabolism]); pgi (COG0166 Glucose-6-phosphate isomerase [Carbohydrate transport and meta); fba (COG0191 Fructose/tagatose bisphosphate aldolase [Carbohydrate transpor); pgk (COG0126 3-phosphoglycerate kinase [Carbohydrate transport and metaboli); eno (Enolase)
Nucleotide catabolic process, and Pentosyltransferase activity: deoD (COG0813 Purine-nucleoside phosphorylase [Nucleotide transport and meta); deoA (COG0213 Thymidine phosphorylase [Nucleotide transport and metabolism]); deoC (Deoxyribose-phosphate aldolase); upp (Uracil phosphoribosyl transferase); deoB (Phosphopentomutase)
Mixed, incl. One carbon pool by folate, and Purine nucleoside monophosphate metabolic process: folD (Methylenetetrahydrofolate dehydrogenase); dgk (COG1428 Deoxynucleoside kinases [Nucleotide transport and metabolism]); hpt (Heypoxanthine-guanine phosphoribosyl transferase); apt (Adenine phosphoribosyl transferase); ycfN (Phosphotransferase system PTS lichenan-specific IIa component); glyA (Serine hydroxymethyltransferase); pepB (Aminopeptidase); pepB-2 (Aminopeptidase); ung (uracil-DNA glycosylase); fmt (methionyl-tRNA formyltransferase); BAQ54531.1 (Predicted transmembrane protein); rsmD (Hypothetical protein); gmk (Guanylate kinase); ptc1 (COG0631 Serine/threonine protein phosphatase [Signal transduction mech); sps1 (COG0515 Serine/threonine protein kinase [General function prediction o); engC (Ribosome small subunit-dependent GTPase Eng C)
Purine nucleoside monophosphate metabolic process, and Glutathione metabolism: dgk (COG1428 Deoxynucleoside kinases [Nucleotide transport and metabolism]); hpt (Heypoxanthine-guanine phosphoribosyl transferase); apt (Adenine phosphoribosyl transferase); pepB (Aminopeptidase); pepB-2 (Aminopeptidase); gmk (Guanylate kinase)
Protein modification process, and Base-excision repair: ung (uracil-DNA glycosylase); BAQ54531.1 (Predicted transmembrane protein); rsmD (Hypothetical protein); ptc1 (COG0631 Serine/threonine protein phosphatase [Signal transduction mech); sps1 (COG0515 Serine/threonine protein kinase [General function prediction o)
Mixed, incl. Lipid metabolic process, and Chromosome segregation: gpsA (COG0240 Glycerol-3-phosphate dehydrogenase [Energy production and conv); engA (GTP-binding protein EngA); cmk (COG0283 Cytidylate kinase [Nucleotide transport and metabolism]); hec1 (COG5185 Protein involved in chromosome segregation, interacts with SMC); rsuA (Ribosomal large subunit pseudouridine synthase B); aspS (aspartyl-tRNA synthetase); pgsA (CDP-diacylglycerol-glycerol-3-phosphate); BAQ54397.1 (COG4684 Predicted membrane protein [Function unknown]); rbn (Hypothetical protein); gatB (aspartyl/glutamyl-tRNA (Asn/Gln) amidotransferase subunit B); gatA (COG0154 Asp-tRNAAsn/Glu-tRNAGln amidotransferase A subunit and related); gatC (glutamyl-tRNA (Gln) amidotransferase subunit C); rluA-2 (COG0564 Pseudouridylate synthases, 23S RNA-specific [Translation, ribo); scpB (Segregation and condensation protein B); scpA (Segregation and condensation protein A); plsC (COG0204 1-acyl-sn-glycerol-3-phosphate acyltransferase [Lipid metaboli); pepC (COG3579 Aminopeptidase C [Amino acid transport and metabolism]); trkA (Potassium uptake protein KtrA); trkG (Potassium uptake protein KtrB); BAQ54409.1 (Hypothetical protein); smc-3 (Chromosome segregation ATPase); plsX (Fatty acid/phospholipid synthesis protein); BAQ54461.1 (Hypothetical protein); cdsA (Phosphatidate cytidylyltransferase); pyrH (Uridylate kinase); glnS (glutamyl-tRNA synthetase); plsY (Hypothetical protein)
Mixed, incl. Chromosome segregation, and Aminoacyl-tRNA biosynthesis: aspS (aspartyl-tRNA synthetase); BAQ54397.1 (COG4684 Predicted membrane protein [Function unknown]); rbn (Hypothetical protein); gatB (aspartyl/glutamyl-tRNA (Asn/Gln) amidotransferase subunit B); gatA (COG0154 Asp-tRNAAsn/Glu-tRNAGln amidotransferase A subunit and related); gatC (glutamyl-tRNA (Gln) amidotransferase subunit C); rluA-2 (COG0564 Pseudouridylate synthases, 23S RNA-specific [Translation, ribo); scpB (Segregation and condensation protein B); scpA (Segregation and condensation protein A); pepC (COG3579 Aminopeptidase C [Amino acid transport and metabolism]); trkA (Potassium uptake protein KtrA); trkG (Potassium uptake protein KtrB); BAQ54409.1 (Hypothetical protein); smc-3 (Chromosome segregation ATPase); BAQ54461.1 (Hypothetical protein); glnS (glutamyl-tRNA synthetase)
Chromosome segregation, and Aminoacyl-tRNA biosynthesis: aspS (aspartyl-tRNA synthetase); BAQ54397.1 (COG4684 Predicted membrane protein [Function unknown]); rbn (Hypothetical protein); gatB (aspartyl/glutamyl-tRNA (Asn/Gln) amidotransferase subunit B); gatA (COG0154 Asp-tRNAAsn/Glu-tRNAGln amidotransferase A subunit and related); gatC (glutamyl-tRNA (Gln) amidotransferase subunit C); rluA-2 (COG0564 Pseudouridylate synthases, 23S RNA-specific [Translation, ribo); scpB (Segregation and condensation protein B); scpA (Segregation and condensation protein A); smc-3 (Chromosome segregation ATPase); glnS (glutamyl-tRNA synthetase)
Ribosome, and Translation regulator activity: rplS (50S ribosomal protein L19r); dnaJ (Chaperone protein DnaJ); prfA (Peptide chain release factor 1); efp (Elongation factor P); rpsO (30S ribosomal protein S15); rpsI (COG0103 Ribosomal protein S9 [Translation, ribosomal structure and bio); rplM (50S ribosomal protein L13); rplQ (COG0203 Ribosomal protein L17 [Translation, ribosomal structure and bi); rpsK (30S ribosomal protein S11); rpsM (30S ribosomal protein S13); map (Methionine aminopeptidase); adk (Adenylate kinase); rplO (50S ribosomal protein L15); rpsE (30S ribosomal protein S5); rplR (50S ribosomal protein L18); rplF (50S ribosomal protein L6); rpsH (30S ribosomal protein S8); rplE (50S ribosomal protein L5); rplX (50S ribosomal protein L24); rplN (50S ribosomal protein L14); rplP (50S ribosomal protein L16); rpsC (30S ribosomal protein S3); rplV (50S ribosomal protein L22); rplB (50S ribosomal protein L2); rplW (50S ribosomal protein L23); rplD (50S ribosomal protein L4); rplC (50S ribosomal protein L3); rpsJ (30S ribosomal protein S10); rplU (50S ribosomal protein L21); rplL (50S ribosomal protein L7/L12); rplJ (50S ribosomal protein L10); fusA (Elongation factor G); rpsG (30S ribosomal protein S7); rpsL (30S ribosomal protein S12); rplI (50S ribosomal protein L9); lepA (GTP-binding protein LepA); infB (Translation initiation factor IF-2); rpsF (30S ribosomal protein S6); rpsR (30S ribosomal protein S18); frr (COG0233 Ribosome recycling factor [Translation, ribosomal structure an); era (GTP-binding protein Era-like protein); infC (Translation initiation factor IF-3); rplT (50S ribosomal protein L20); ksgA (Dimethyladenosine transferase); rpsB (COG0052 Ribosomal protein S2 [Translation, ribosomal structure and bio); tsf (Elongation factor Ts); def (Peptide deformylase); uup (COG0488 ATPase components of ABC transporters with duplicated ATPase d); tufB (Elongation factor Tu); rpsD (30S ribosomal protein S4); rplK (50S ribosomal protein L11); rplA (50S ribosomal protein L1); tig (Trigger factor)
Mixed, incl. Chromosome partition, and Hydro-lyase activity: BAQ54397.1 (COG4684 Predicted membrane protein [Function unknown]); rbn (Hypothetical protein); rluA-2 (COG0564 Pseudouridylate synthases, 23S RNA-specific [Translation, ribo); scpB (Segregation and condensation protein B); scpA (Segregation and condensation protein A); smc-3 (Chromosome segregation ATPase)
Aminoacyl-tRNA biosynthesis: aspS (aspartyl-tRNA synthetase); gatB (aspartyl/glutamyl-tRNA (Asn/Gln) amidotransferase subunit B); gatA (COG0154 Asp-tRNAAsn/Glu-tRNAGln amidotransferase A subunit and related); gatC (glutamyl-tRNA (Gln) amidotransferase subunit C); glnS (glutamyl-tRNA synthetase)
Potassium ion transport, and Adaptive Immune System: pepC (COG3579 Aminopeptidase C [Amino acid transport and metabolism]); trkA (Potassium uptake protein KtrA); trkG (Potassium uptake protein KtrB); BAQ54409.1 (Hypothetical protein); BAQ54461.1 (Hypothetical protein)
